GMP biosynthesis via salvage pathway in Pectobacterium fontis

Class: Purine metabolism. Proteins placed by automatic annotation (unreviewed entries).

Sub-pathway: GMP from guanine
Step 1 of 1: hypoxanthine phosphoribosyltransferase (EC 2.4.2.8); xanthine phosphoribosyltransferase (EC 2.4.2.22). Genes: gpt (OI69_17695, A0A7V8IG68)
  IMP + diphosphate = hypoxanthine + 5-phospho-alpha-D-ribose 1-diphosphate [RHEA:17973]
  GMP + diphosphate = guanine + 5-phospho-alpha-D-ribose 1-diphosphate [RHEA:25424]
  XMP + diphosphate = xanthine + 5-phospho-alpha-D-ribose 1-diphosphate [RHEA:10800]
